Organism: Galdieria sulphuraria
Source: MapMan bin assignment (Mercator4 X4, Ensembl Plants 39)

PP1 (1):
Gasu_50270

PP2A complexes (6):
- Gasu_59320 (protein phosphatase 2 (formerly 2A), regulatory subunit B'')
- Gasu_51600 (protein phosphatase 2 (formerly 2A), regulatory subunit B'')
- Gasu_27210 (protein phosphatase 2 (formerly 2A), regulatory subunit B')
- Gasu_02730 (protein phosphatase 2 (formerly 2A), regulatory subunit A)
- Gasu_32010 (protein phosphatase)
- Gasu_44100 (protein phosphatase 2 (formerly 2A), regulatory subunit B)

PP4 complex (3):
Gasu_08320 Gasu_38260 Gasu_58820

PP5 (1):
Gasu_40860

PP6 (1):
- Gasu_39900 (protein phosphatase)

SLP (1):
Gasu_02510

MapMan bin: Protein modification > dephosphorylation > serine/threonine protein phosphatase superfamily > PPP Fe-Zn-dependent phosphatase families
Identifier: 18.10.1.1
Parent bin: Protein modification > dephosphorylation > serine/threonine protein phosphatase superfamily
Child terms with annotated genes: Protein modification > dephosphorylation > serine/threonine protein phosphatase superfamily > PPP Fe-Zn-dependent phosphatase families > PP1 phosphatase (1); Protein modification > dephosphorylation > serine/threonine protein phosphatase superfamily > PPP Fe-Zn-dependent phosphatase families > PP2A phosphatase complexes (6); Protein modification > dephosphorylation > serine/threonine protein phosphatase superfamily > PPP Fe-Zn-dependent phosphatase families > PP4 phosphatase complex (3); Protein modification > dephosphorylation > serine/threonine protein phosphatase superfamily > PPP Fe-Zn-dependent phosphatase families > PP5 phosphatase (1); Protein modification > dephosphorylation > serine/threonine protein phosphatase superfamily > PPP Fe-Zn-dependent phosphatase families > PP6 phosphatase (1); Protein modification > dephosphorylation > serine/threonine protein phosphatase superfamily > PPP Fe-Zn-dependent phosphatase families > SLP phosphatase (1)
